Lysine metabolism in Brucella melitensis bv 1 str 16M
Subsystem of EMBL GEMs Brucella melitensis bv 1 str 16M, a genome-scale metabolic model of Brucella melitensis bv 1 str 16M. It holds 16 reactions and 9 genes.
The model file names no subsystems; reactions are grouped by the subsystem or pathway that their identifiers have in BiGG, VMH, KEGG or MetaCyc, so a group may be only a fragment of its pathway.

- L-Lysine + O2 -> CO2 + H+ + H2O + 5-Aminopentanamide in the cytosol. Lysine oxygenase (EC 1.13.12.2), no gene assigned.
- H2O + 5-Aminopentanamide -> 5-Aminopentanoate + Ammonia in the cytosol. APENTAMAH (EC 3.5.1.30), no gene assigned.
- 2-Oxoglutarate + 5-Aminopentanoate <-> L-Glutamate + 5-Oxopentanoate in the cytosol. 5-aminopentanoate:2-oxoglutarate aminotransferase (EC 2.6.1.48), no gene assigned.
- L-Glutamate + 2 Oxoadipate <-> 2-Oxoglutarate + L 2 Aminoadipate in the cytosol. 2 aminoadipate transaminase (EC 2.6.1.39), no gene assigned.
- H2O + NAD+ + 5-Oxopentanoate -> 2 H+ + NADH + Glutarate in the cytosol. Glutarate-semialdehyde:NAD+ oxidoreductase (EC 1.2.1.20), encoded by WP_004684049.1 or WP_011005034.1.
- ATP + CoA + Glutarate -> ADP + Phosphate + Glutaryl-CoA in the cytosol. Glutaryl-CoA synthetase (EC 6.2.1.6), encoded by WP_004684457.1.
- FAD + H+ + Glutaryl-CoA -> Crotonoyl-CoA + CO2 + FADH2 in the cytosol. Glutaryl-CoA dehydrogenase (citosol) (EC 1.3.99.7), encoded by WP_004683817.1.
- L-Lysine <-> D-Lysine in the cytosol. Lysine racemase (EC 5.1.1.9), no gene assigned.
- Pyruvate + D-Lysine <-> D-Alanine + 6-Amino-2-oxohexanoate in the cytosol. D Lysinepyruvate aminotransferase, no gene assigned.
- 6-Amino-2-oxohexanoate <-> H2O + Delta1-Piperideine-2-carboxylate in the cytosol. PPD2CSPp spontaneous cyclization reaction, no gene assigned.
- H+ + NADPH + Delta1-Piperideine-2-carboxylate -> NADP+ + L-Pipecolate in the cytosol. L PipecolateNADP 2 oxidoreductase (EC 1.5.1.21), encoded by WP_004681510.1.
- O2 + L-Pipecolate -> H+ + Hydrogen peroxide + 2,3,4,5-Tetrahydropyridine-2-carboxylate in the cytosol. L Pipecolateoxygen 1 6 oxidoreductase (EC 1.5.3.7), encoded by WP_004682293.1.
- H+ + H2O + 2,3,4,5-Tetrahydropyridine-2-carboxylate <-> L 2 Aminoadipate 6 semialdehyde in the cytosol. AAPSAS (EC 1.2.1.31, 1.4.1.18), no gene assigned.
- H2O + NAD+ + L 2 Aminoadipate 6 semialdehyde -> 2 H+ + NADH + L 2 Aminoadipate in the cytosol. L-aminoadipate-semialdehyde dehydrogenase (NADH) (EC 1.2.1.31), encoded by WP_004682297.1.
- H+ + 2 Oxoadipate + Lipoamide -> CO2 + S-Glutaryldihydrolipoamide in the cytosol. 2 Oxoadipatelipoamde 2 oxidoreductase decarboxylating and acceptor succinylating (EC 1.2.4.2), encoded by WP_004684455.1.
- CoA + S-Glutaryldihydrolipoamide -> Dihydrolipoamide + Glutaryl-CoA in the cytosol. Glutaryl CoAdihydrolipoamide S succinyltransferase (EC 2.3.1.61), encoded by WP_004684456.1.